Organism: Mus musculus (translated from human by orthology)
Evidence: text mining, prediction, high-throughput screens or automatic expansion of pathway diagrams; not curated as such by hand

Text-mined or predicted regulation:
1. Fos (Protein c-Fos) induces transcription of [this gene product] [GEREDB, PAZAR, RegNetwork, TRED, DoRothEA confidence D; PMID 20688121, 10464293, 1847391]
2. Nr4a2 (Nuclear receptor subfamily 4 group A member 2) induces transcription of [this gene product] [ExTRI; PMID 16999955, 22748824]
3. Cebpg (CCAAT/enhancer-binding protein gamma) induces transcription of [this gene product] [ExTRI; PMID 16085472]
4. Jun (Transcription factor Jun) regulates transcription of [this gene product] [PAZAR, RegNetwork, TRED, DoRothEA confidence D; PMID 10464293]
5. Sp1 induces transcription of [this gene product] [ExTRI; PMID 8948424]
6. Transcription factors without a cited paper, each regulates transcription of [this gene product]: Atf1, Atf2, Atf4, Pou2f1, Pou5f1 [RegNetwork, TRED, DoRothEA confidence D]; Cebpa, Ctcf, Foxa1, Gata2 [PAZAR, DoRothEA confidence D]

Target: Vip
Identifier: A0A0R4J003